Organism: Ananas comosus
Source: MapMan bin assignment (PLAZA 5.0)

Genes assigned to this bin (11):
Aco000560, Aco001599, Aco001801, Aco006794, Aco012477, Aco012495, Aco018689, Aco025366, LOC109723712, LOC109723755, LOC109728232

MapMan bin: Cell wall organisation > hemicellulose > xylan > modification and degradation > xylan O-acetyltransferase (XOAT)
Identifier: 21.2.2.2.2
Parent bin: Cell wall organisation > hemicellulose > xylan > modification and degradation
